Organism: Eragrostis curvula
Source: MapMan bin assignment (PLAZA 5.0)

Genes assigned to this bin (2):
- EJB05_27378
- EJB05_57932

MapMan bin: Secondary metabolism > terpenoids > carotenoid biosynthesis > carotenes > carotenoid isomerase (CrtISO)
Identifier: 9.1.6.1.7
Parent bin: Secondary metabolism > terpenoids > carotenoid biosynthesis > carotenes
